# Fluorobenzoate degradation - Agrobacterium arsenijevicii
KEGG pathway aars00364
Organism: Agrobacterium arsenijevicii (Prokaryotes > Bacteria > Alphaproteobacteria > Agrobacterium)
The steps and any description are KEGG's general ones. This genome's genes are matched to them by orthology.
Only part of this genome's gene assignments is listed here.
Class: Metabolism > Xenobiotics biodegradation and metabolism

## Reactions
2-Bromomaleylacetate => 2-Maleylacetate. 2-Bromomaleylacetate + NADH + H+ <=> 2-Maleylacetate + NAD+ + Bromide (R07781, EC 1.3.1.32). Catalysed by maleylacetate reductase: graC (AB1J11_010940).
